Pathway: Two-component system - Streptobacillus moniliformis
KEGG pathway smf02020
Organism: Streptobacillus moniliformis (Prokaryotes > Bacteria > Fusobacteriota > Streptobacillus)
Derived from the reference map by orthology, which does not show that the pathway is active here.
Only part of this genome's gene assignments is listed here.
Class: Environmental Information Processing > Signal transduction

Two-component signal transduction systems enable bacteria to sense, respond, and adapt to changes in their environment or in their intracellular state. Each two-component system consists of a sensor protein-histidine kinase (HK) and a response regulator (RR). In the prototypical two-component pathway, the sensor HK phosphorylates its own conserved His residue in response to a signal(s) in the environment. Subsequently, the phosphoryl group of HK is transferred onto a specific Asp residue on the RR. The activated RR can then effect changes in cellular physiology, often by regulating gene expression. Two-component pathways thus often enable cells to sense and respond to stimuli by inducing changes in transcription.

Interactions and regulation (reference wiring, genes placed by orthology):
Key: -> activation, -| inhibition, => induced expression, =| repressed expression, --- binding, -+- dissociation, ..> indirect effect, -/- lost interaction, ... state change.
Smon_1385 [salK] -> Smon_1384 [salR] (phosphorylation)
Smon_0736 [arlS] -> Smon_0737 [arlR] (phosphorylation)

Genes:
Smon_1292: acetyl-CoA C-acetyltransferase [K00626; EC 2.3.1.9]
Smon_0752: glutamine synthetase catalytic region [K01915; EC 6.3.1.2]
Smon_0001: chromosomal replication initiator protein [K02313]
Smon_0239: type IV pilus assembly protein PilA [K02650]
Smon_0157: two-component system, chemotaxis family, chemotaxis protein CheY [K03413]
Smon_1385: two-component system, NarL family, secretion system sensor histidine kinase SalK [K14988]
Smon_1384: two-component system, NarL family, secretion system response regulator SalR [K14989]
Smon_0736: two-component system, OmpR family, sensor histidine kinase ArlS [K18940; EC 2.7.13.3]
Smon_0737: two-component system, OmpR family, response regulator ArlR [K18941]
